Glycine cleavage in Pigmentibacter JX0631

Genome GCF_029873255.1 (Bdellovibrionota); 5 of 5 orthologous groups present.

- GcvP1, Glycine cleavage system protein P (pyridoxal-binding), N-terminal domain (COG0403; EC 1.4.4.2): QEJ31_RS06720 (WP_280593015.1, 453 aa)
  N(6)-[(R)-lipoyl]-L-lysyl-[glycine-cleavage complex H protein] + glycine + H(+) = N(6)-[(R)-S(8)-aminomethyldihydrolipoyl]-L-lysyl-[glycine-cleavage complex H protein] + CO2
- GcvP2, Glycine cleavage system protein P (pyridoxal-binding), C-terminal domain (COG1003; EC 1.4.4.2): QEJ31_RS06715 (WP_280593014.1, 491 aa)
  N(6)-[(R)-lipoyl]-L-lysyl-[glycine-cleavage complex H protein] + glycine + H(+) = N(6)-[(R)-S(8)-aminomethyldihydrolipoyl]-L-lysyl-[glycine-cleavage complex H protein] + CO2
- GcvT, Glycine cleavage system protein T (aminomethyltransferase) (COG0404; EC 2.1.2.10): QEJ31_RS06730 (WP_280593017.1, 374 aa)
  N(6)-[(R)-S(8)-aminomethyldihydrolipoyl]-L-lysyl-[protein] + (6S)-5,6,7,8-tetrahydrofolate = N(6)-[(R)-dihydrolipoyl]-L-lysyl-[protein] + (6R)-5,10-methylene-5,6,7,8-tetrahydrofolate + NH4(+)
- GcvH, Glycine cleavage system protein H (lipoate-binding) (COG0509): QEJ31_RS06725 (WP_280593016.1, 126 aa)
- Lpd, Dihydrolipoyl dehydrogenase (COG1249; EC 1.8.1.4): QEJ31_RS13660 (WP_280590949.1, 467 aa)
  N(6)-[(R)-dihydrolipoyl]-L-lysyl-[protein] + NAD(+) = N(6)-[(R)-lipoyl]-L-lysyl-[protein] + NADH + H(+)
